Mitochondrial unfolded protein response (UPRmt)

Organism: Danio rerio
Source: Reactome R-DRE-9841251

Inferred computationally, by protein orthology, from the curated human pathway; names of forms and residue numbers follow that pathway's proteins.

PMID: 35908669, 29165426, 11139588, 30049264, 12198143, 19652361, 21486948, 24324009, 27350246, 38136659, 28799020, 28566324, 27426517, 28470001, 37286597, 17849004

Part of: Cellular responses to stress

Steps in order:

(1) Reactive oxygen species oxidize DNAJA1
Reaction: ROS + DNAJA1 => SOH-C149,C150-DNAJA1
Takes place in: cytosol
Where:
  ROS = reactive oxygen species
  SOH-C149,C150-DNAJA1: with L-cysteine sulfenic acid at 149, L-cysteine sulfenic acid at 150
PMID: 37286597
Followed by: step 2

(2) Oxidized DNAJA1 binds HSPA1A,B (HSP70) displacing HSF1
Reaction: HSF1:HSPA1A,B + SOH-C149,C150-DNAJA1 => HSPA1A,B:ox-C149,C150-DNAJA1 + HSF1
Takes place in: cytosol
Where:
  HSF1:HSPA1A,B = complex of hsp70.2(2-641), HSF1
  HSPA1A,B:ox-C149,C150-DNAJA1 = complex of hsp70.2(2-641), SOH-C149,C150-DNAJA1
PMID: 8455624, 37286597
Followed by: step 3

(3) HSF1 is activated by phosphorylation, translocation to the nucleus, and trimerization
Reaction: 3 HSF1 [cytosol] + 3 ATP [cytosol] => p-S326-HSF1 trimer [nucleoplasm] + 3 ADP [cytosol]
Where:
  p-S326-HSF1 trimer = complex of 3 phospho-hsf1 {L-cystine (cross-link) at 103, L-cystine (cross-link) at 36, O-phospho-L-serine at 326}
PMID: 32302062, 8455624, 8441385, 12600944, 37286597

(4) Phosphorylation of AKT1 on serine-473 in response to reactive oxygen species
Reaction: AKT1 (akt3b) + ATP => p-S473-AKT1 (akt3b) + ADP
Takes place in: cytosol
Where:
  p-S473-AKT1 (akt3b): with O-phospho-L-serine at 473
PMID: 21486948
Followed by: step 5

(5) p-S473-AKT1 phosphorylates ESR1 on serine-167
Reaction: ESR1 dimer + 2 ATP => p-S167-ESR1 dimer + 2 ADP
Takes place in: cytosol
Catalyst: p-S473-AKT1 (akt3b), protein serine kinase activity (EC 2.7.11.1)
Where:
  ESR1 dimer = complex of 2 ESR1
  p-S167-ESR1 dimer = complex of 2 phospho-esr1 {O-phospho-L-serine at 167}
PMID: 11139588, 21486948
Followed by: step 6

(6) p-S167-ESR1 translocates from the cytosol to the nucleus
Reaction: p-S167-ESR1 dimer [cytosol] => p-S167-ESR1 dimer [nucleoplasm]
PMID: 11139588, 21486948, 28186560

(7) SIRT3 deacetylates Ac-K272,K290-FOXO3
Reaction: Ac-K271,K290-FOXO3(?-673) (foxo3b) + 2 NAD + 2 H2O => foxo3b + 2 2'-O-acetyl-ADP-ribose
Takes place in: mitochondrial matrix
Catalyst: SIRT3(?-399) (sirt3), protein lysine deacetylase activity (EC 2.3.1.286)
Where:
  Ac-K271,K290-FOXO3(?-673) (foxo3b): with N6-acetyl-L-lysine at 271, N6-acetyl-L-lysine at 290
  2'-O-acetyl-ADP-ribose = 2''-O-acetyl-ADP-D-ribose(2-)
PMID: 25162939, 18781224, 23665396, 23283301, 29445193, 24324009
Followed by: step 8

(8) FOXO3 translocates from the mitochondrial matrix to the nucleus
Reaction: foxo3b [mitochondrial matrix] => foxo3b [nucleoplasm]
PMID: 23665396, 24324009

Genes (7): akt3b, dnaja1, esr1, foxo3b, hsf1, hsp70.2, sirt3